Fatty acid beta-oxidation in Acinetobacter rudis CIP 110305

Class: Lipid metabolism. Proteins placed by automatic annotation (unreviewed entries).

Member: acetyl-CoA C-acyltransferase (EC 2.3.1.16). Genes: fadA (F945_03462, S3NUU0)
  an acyl-CoA + acetyl-CoA = a 3-oxoacyl-CoA + CoA [RHEA:21564]
Member: 3-hydroxyacyl-CoA dehydrogenase (EC 1.1.1.35). Genes: F945_03461 (S3MRC4), F945_00584 (S3NKB4)
  a (3S)-3-hydroxyacyl-CoA + NAD(+) = a 3-oxoacyl-CoA + NADH + H(+) [RHEA:22432]
